AMP biosynthesis via de novo pathway in Archaeoglobus profundus DSM 5631

Class: Purine metabolism. Proteins placed by automatic annotation (unreviewed entries).

Sub-pathway: AMP from IMP
Step 1 of 2: adenylosuccinate synthase (EC 6.3.4.4). Genes: purA (Arcpr_0484, D2RGX5)
  IMP + L-aspartate + GTP = N(6)-(1,2-dicarboxyethyl)-AMP + GDP + phosphate + 2 H(+) [RHEA:15753]
Step 2 of 2: adenylosuccinate lyase (EC 4.3.2.2). Genes: Arcpr_1292 (D2RDZ9)
  (2S)-2-[5-amino-1-(5-phospho-beta-D-ribosyl)imidazole-4-carboxamido]succinate = 5-amino-1-(5-phospho-beta-D-ribosyl)imidazole-4-carboxamide + fumarate [RHEA:23920]
  N(6)-(1,2-dicarboxyethyl)-AMP = fumarate + AMP [RHEA:16853]
